Organism: Sphingomonas jatrophae. Proteins placed by automatic annotation (unreviewed entries).

Other members. Genes: SAMN05192580_2336 (A0A1I6L5Q7)

Pathway: UDP-alpha-D-xylose biosynthesis (nucleotide-sugar biosynthesis) in Sphingomonas jatrophae.
